Protein lipoylation via endogenous pathway in Gallibacterium genomosp. 3

Class: Protein modification. Proteins placed by automatic annotation (unreviewed entries).

Sub-pathway: protein N(6)-(lipoyl)lysine from octanoyl-[acyl-carrier-protein]
Step 1 of 2: lipoyl(octanoyl) transferase (EC 2.3.1.181). Genes: lipB (QV01_07970, A0A1A7NP22)
  octanoyl-[ACP] + L-lysyl-[protein] = N(6)-octanoyl-L-lysyl-[protein] + holo-[ACP] + H(+) [RHEA:17665]
Step 2 of 2: lipoyl synthase (EC 2.8.1.8). Genes: lipA (QV01_07965, A0A1A7Q8V5)
  [[Fe-S] cluster scaffold protein carrying a second [4Fe-4S](2+) cluster] + N(6)-octanoyl-L-lysyl-[protein] + 2 oxidized [2Fe-2S]-[ferredoxin] + 2 S-adenosyl-L-methionine + 4 H(+) = [[Fe-S] cluster scaffold protein] + N(6)-[(R)-dihydrolipoyl]-L-lysyl-[protein] + 4 Fe(3+) + 2 hydrogen sulfide + 2 5'-deoxyadenosine + 2 L-methionine + 2 reduced [2Fe-2S]-[ferredoxin] [RHEA:16585]
